Glutathione metabolism in Hamiltosporidium tvaerminnensis

Class: Sulfur metabolism. Proteins placed by automatic annotation (unreviewed entries).

Member: gamma-glutamyltransferase (EC 2.3.2.2); glutathione gamma-glutamate hydrolase (EC 3.4.19.13). Genes: CWI38_0389p0020 (A0A4V6MVA8)
  an N-terminal (5-L-glutamyl)-[peptide] + an alpha-amino acid = 5-L-glutamyl amino acid + an N-terminal L-alpha-aminoacyl-[peptide] [RHEA:23904]
  glutathione + H2O = L-cysteinylglycine + L-glutamate [RHEA:28807]
  an S-substituted glutathione + H2O = an S-substituted L-cysteinylglycine + L-glutamate [RHEA:59468]
